A KEGG organism pathway
Organism: Berkelbacteria bacterium GW2011_GWE1_39_12 (Prokaryotes > Bacteria > Bacteria incertae sedis > Bacteria candidate phyla)
Projected from a reference pathway through KEGG orthologs, so not all of it need apply to this organism.

[Genes]
UT28_C0001G0830: excinuclease ABC subunit A, excinuclease ABC subunit A [K03701]
UT28_C0001G0181: excinuclease ABC subunit A, excinuclease ABC subunit A [K03701]
UT28_C0001G0188: excinuclease ABC subunit B, excinuclease ABC subunit B [K03702]
UT28_C0001G0178: excinuclease ABC subunit C, excinuclease ABC subunit C [K03703]
UT28_C0001G0017: UvrD/REP helicase, DNA helicase II / ATP-dependent DNA helicase PcrA [K03657; EC 5.6.2.4]
UT28_C0001G0245: ATP-dependent DNA helicase PcrA [K03657; EC 5.6.2.4]
UT28_C0001G0209: ligase, NAD-dependent, DNA ligase (NAD+) protein [K01972; EC 6.5.1.2]

This pathway is Nucleotide excision repair - Berkelbacteria bacterium GW2011_GWE1_39_12.
KEGG pathway bbgw03420
Class: Genetic Information Processing > Replication and repair
